Butanoate metabolism - Sphingomonas suaedae
KEGG pathway ssua00650
Organism: Sphingomonas suaedae (Prokaryotes > Bacteria > Alphaproteobacteria > Sphingomonas)
Genes are placed on KEGG's reference pathway by orthology. The organism may not use every step.
Class: Metabolism > Carbohydrate metabolism

Reactions:
  Acetyl-CoA <=> Acetoacetyl-CoA. 2 Acetyl-CoA <=> CoA + Acetoacetyl-CoA (R00238, EC 2.3.1.9). Catalysed by acetyl-CoA C-acetyltransferase: FPZ54_08280, FPZ54_10825, FPZ54_11465.
  Acetoacetate <=> (R)-3-Hydroxybutanoate. (R)-3-Hydroxybutanoate + NAD+ <=> Acetoacetate + NADH + H+ (R01361, EC 1.1.1.30). Catalysed by 3-hydroxybutyrate dehydrogenase: FPZ54_10905.
  Succinate semialdehyde => Succinate. Succinate semialdehyde + NAD+ + H2O <=> Succinate + NADH + H+ (R00713, EC 1.2.1.16). Catalysed by succinate-semialdehyde dehydrogenase / glutarate-semialdehyde dehydrogenase: FPZ54_08445.
  Succinate semialdehyde => Succinate. Succinate semialdehyde + NADP+ + H2O <=> Succinate + NADPH + H+ (R00714, EC 1.2.1.16, 1.2.1.79). Catalysed by succinate-semialdehyde dehydrogenase / glutarate-semialdehyde dehydrogenase: FPZ54_08445.
  Acetoacetate <=> Acetoacetyl-CoA. Succinyl-CoA + Acetoacetate <=> Succinate + Acetoacetyl-CoA (R00410, EC 2.8.3.5). Catalysed by 3-oxoacid CoA-transferase subunit A: FPZ54_01815; 3-oxoacid CoA-transferase subunit B: FPZ54_01825.
  Acetoacetate => Acetoacetyl-CoA. ATP + Acetoacetate + CoA <=> AMP + Diphosphate + Acetoacetyl-CoA (R01357, EC 6.2.1.16). Catalysed by acetoacetyl-CoA synthetase: FPZ54_12620.
  Succinate <=> Fumarate. Quinone + Succinate <=> Hydroquinone + Fumarate (R02164, EC 1.3.5.1). Catalysed by succinate dehydrogenase flavoprotein subunit: FPZ54_09610; succinate dehydrogenase iron-sulfur subunit: FPZ54_09650; succinate dehydrogenase cytochrome b subunit: sdhC (FPZ54_09600); succinate dehydrogenase membrane anchor subunit: sdhD (FPZ54_09605).
  (R)-Malate <=> Pyruvate. (R)-Malate + NAD+ <=> Pyruvate + CO2 + NADH + H+ (R00215, EC 1.1.1.83). Catalysed by tartrate dehydrogenase/decarboxylase / D-malate dehydrogenase: FPZ54_15930.
  Pyruvate => (S)-2-Acetolactate. (S)-2-Acetolactate + CO2 <=> 2 Pyruvate (R00226, EC 2.2.1.6). Catalysed by acetolactate synthase I/II/III large subunit: FPZ54_02200, FPZ54_04345; acetolactate synthase I/III small subunit: ilvN (FPZ54_02195).
  Pyruvate => Acetyl-CoA. 2 Reduced ferredoxin + Acetyl-CoA + CO2 + 2 H+ <=> 2 Oxidized ferredoxin + Pyruvate + CoA (R01196, EC 1.2.7.11). Catalysed by 2-oxoglutarate/2-oxoacid ferredoxin oxidoreductase subunit alpha: FPZ54_04130; 2-oxoglutarate/2-oxoacid ferredoxin oxidoreductase subunit beta: FPZ54_04135.
  Crotonoyl-CoA <=> (S)-3-Hydroxybutanoyl-CoA. (S)-3-Hydroxybutanoyl-CoA <=> Crotonoyl-CoA + H2O (R03026, EC 4.2.1.17). Catalysed by enoyl-CoA hydratase: FPZ54_00915.
  (S)-3-Hydroxybutanoyl-CoA <=> Acetoacetyl-CoA. (S)-3-Hydroxybutanoyl-CoA + NAD+ <=> Acetoacetyl-CoA + NADH + H+ (R01975, EC 1.1.1.35). Catalysed by 3-hydroxyacyl-CoA dehydrogenase: FPZ54_19095.
  (S)-3-Hydroxybutanoyl-CoA <=> Acetoacetyl-CoA. (S)-3-Hydroxybutanoyl-CoA + NADP+ <=> Acetoacetyl-CoA + NADPH + H+ (R01976, EC 1.1.1.157). Catalysed by 3-hydroxybutyryl-CoA dehydrogenase: FPZ54_12615, FPZ54_17630.
  (R)-3-Hydroxybutanoyl-CoA <=> Acetoacetyl-CoA. (R)-3-Hydroxybutanoyl-CoA + NADP+ <=> Acetoacetyl-CoA + NADPH + H+ (R01977, EC 1.1.1.36). Catalysed by acetoacetyl-CoA reductase: phbB (FPZ54_11300).
  (R)-3-Hydroxybutanoyl-CoA <=> Poly-beta-hydroxybutyrate. n (R)-3-Hydroxybutanoyl-CoA <=> Poly-beta-hydroxybutyrate + n CoA (R04254, EC 2.3.1.304). Catalysed by poly[(R)-3-hydroxyalkanoate] polymerase subunit PhaC: FPZ54_08275, phaC (FPZ54_10540).
  Poly-beta-hydroxybutyrate <=> (R)-3-((R)-3-Hydroxybutanoyloxy)butanoate. Poly-beta-hydroxybutyrate + H2O <=> Poly[(R)-3-hydroxybutanoate]x + (R)-3-((R)-3-Hydroxybutanoyloxy)butanoate (R05118, EC 3.1.1.75). Catalysed by poly(3-hydroxybutyrate) depolymerase: FPZ54_09765.
